XMP biosynthesis via de novo pathway in Candidatus Propionivibrio aalborgensis

Class: Purine metabolism. Proteins placed by automatic annotation (unreviewed entries).

Sub-pathway: XMP from IMP
Step 1 of 1: IMP dehydrogenase (EC 1.1.1.205). Genes: guaB (PROAA_1160002, A0A1A8XGW6)
  IMP + NAD(+) + H2O = XMP + NADH + H(+) [RHEA:11708]
